# Cysteine and methionine metabolism - Sphingorhabdus lacus
KEGG pathway slaa00270
Organism: Sphingorhabdus lacus (Prokaryotes > Bacteria > Alphaproteobacteria > Sphingorhabdus)
Genes are placed on KEGG's reference pathway by orthology. The organism may not use every step.
Only part of this genome's gene assignments is listed here.
Class: Metabolism > Amino acid metabolism

[Cysteine biosynthesis, serine => cysteine (module M00021, complete in this genome)]
1. L-Serine <=> O-Acetyl-L-serine. L-Serine + Acetyl-CoA <=> O-Acetyl-L-serine + CoA (R00586, EC 2.3.1.30). Catalysed by serine O-acetyltransferase: EUU25_15785.
2. O-Acetyl-L-serine + Hydrogen sulfide => L-Cysteine. O-Acetyl-L-serine + Hydrogen sulfide <=> L-Cysteine + Acetate (R00897, EC 2.5.1.47). Catalysed by cysteine synthase: cysK (EUU25_03475), EUU25_06725.

[Methionine biosynthesis, aspartate => homoserine => methionine (module M00017, partly present)]
1. L-Aspartate => 4-Phospho-L-aspartate. ATP + L-Aspartate <=> ADP + 4-Phospho-L-aspartate (R00480, EC 2.7.2.4). Catalysed by aspartate kinase: EUU25_01085.
2. 4-Phospho-L-aspartate => L-Aspartate 4-semialdehyde. L-Aspartate 4-semialdehyde + Orthophosphate + NADP+ <=> 4-Phospho-L-aspartate + NADPH + H+ (R02291, EC 1.2.1.11). Catalysed by aspartate-semialdehyde dehydrogenase: EUU25_05215.
3. L-Aspartate 4-semialdehyde <=> L-Homoserine. L-Homoserine + NAD+ <=> L-Aspartate 4-semialdehyde + NADH + H+ (R01773, EC 1.1.1.3). Catalysed by homoserine dehydrogenase: EUU25_11960. Alternatively: L-Homoserine + NADP+ <=> L-Aspartate 4-semialdehyde + NADPH + H+ (R01775, EC 1.1.1.3). Catalysed by homoserine dehydrogenase: EUU25_11960.
4. L-Homoserine <=> O-Succinyl-L-homoserine. Succinyl-CoA + L-Homoserine <=> CoA + O-Succinyl-L-homoserine (R01777, EC 2.3.1.46). Catalysed by homoserine O-acetyltransferase/O-succinyltransferase: EUU25_04195, EUU25_14260.
5. O-Succinyl-L-homoserine => L-Cystathionine. Reaction R03260.
6. From the product of step 3: L-Homoserine => O-Phospho-L-homoserine. Reaction R01771.
7. O-Phospho-L-homoserine => L-Cystathionine. Reaction R13363.
8. L-Cystathionine => L-Homocysteine. L-Cystathionine + H2O <=> L-Homocysteine + Ammonia + Pyruvate (R01286, EC 4.4.1.13). Catalysed by cysteine-S-conjugate beta-lyase: metC (EUU25_11945).
9. L-Homocysteine => L-Methionine. 5-Methyltetrahydrofolate + L-Homocysteine <=> Tetrahydrofolate + L-Methionine (R00946, EC 2.1.1.13). Catalysed by 5-methyltetrahydrofolate--homocysteine methyltransferase: metH (EUU25_11890). Alternatively: 5-Methyltetrahydropteroyltri-L-glutamate + L-Homocysteine <=> Tetrahydropteroyltri-L-glutamate + L-Methionine (R04405, EC 2.1.1.14). Catalysed by 5-methyltetrahydropteroyltriglutamate--homocysteine methyltransferase: EUU25_10495.

[Methionine degradation (module M00035, partly present)]
1. L-Methionine => S-Adenosyl-L-methionine. Orthophosphate + Diphosphate + S-Adenosyl-L-methionine <=> ATP + L-Methionine + H2O (R00177, EC 2.5.1.6). Catalysed by S-adenosylmethionine synthetase: EUU25_15130.
2. S-Adenosyl-L-methionine => S-Adenosyl-L-homocysteine. S-Adenosyl-L-methionine + DNA cytosine <=> S-Adenosyl-L-homocysteine + 5-Methylcytosine in DNA (R04858, EC 2.1.1.37). Catalysed by DNA (cytosine-5)-methyltransferase 1: dcm (EUU25_00895), EUU25_09335.
3. S-Adenosyl-L-homocysteine => L-Homocysteine. S-Adenosyl-L-homocysteine + H2O <=> Adenosine + L-Homocysteine (R00192, EC 3.13.2.1). Catalysed by adenosylhomocysteinase: EUU25_05150.
4. L-Serine + L-Homocysteine => L-Cystathionine. Reaction R01290.

[Further reactions]
- S-Adenosylmethioninamine => 5'-Methylthioadenosine. S-Adenosylmethioninamine + Putrescine <=> 5'-Methylthioadenosine + Spermidine (R01920, EC 2.5.1.16). Catalysed by spermidine synthase: EUU25_08680.
- 5'-Methylthioadenosine => 5-Methylthio-D-ribose. 5'-Methylthioadenosine + H2O <=> Adenine + 5-Methylthio-D-ribose (R01401, EC 3.2.2.9). Catalysed by adenosylhomocysteine nucleosidase: EUU25_02020.
- 5'-Methylthioadenosine => S-Methyl-5-thio-D-ribose 1-phosphate. 5'-Methylthioadenosine + Orthophosphate <=> Adenine + S-Methyl-5-thio-D-ribose 1-phosphate (R01402, EC 2.4.2.28). Catalysed by purine-nucleoside/S-methyl-5'-thioadenosine phosphorylase / adenosine deaminase: pgeF (EUU25_15300).
- 4-Methylthio-2-oxobutanoic acid => L-Methionine. 4-Methylthio-2-oxobutanoic acid + L-Glutamate <=> L-Methionine + 2-Oxoglutarate (R07396, EC 2.6.1.57). Catalysed by aromatic-amino-acid transaminase: EUU25_08970.
- S-Adenosyl-L-homocysteine => S-Ribosyl-L-homocysteine. S-Adenosyl-L-homocysteine + H2O <=> S-Ribosyl-L-homocysteine + Adenine (R00194, EC 3.2.2.9). Catalysed by adenosylhomocysteine nucleosidase: EUU25_02020.
- L-Methionine => Methanethiol. L-Methionine + H2O <=> Methanethiol + Ammonia + 2-Oxobutanoate (R00654, EC 4.4.1.11). Catalysed by methionine-gamma-lyase: EUU25_02225, EUU25_15255.
- L-Homoserine => O-Acetyl-L-homoserine. Acetyl-CoA + L-Homoserine <=> CoA + O-Acetyl-L-homoserine (R01776, EC 2.3.1.31). Catalysed by homoserine O-acetyltransferase/O-succinyltransferase: EUU25_04195, EUU25_14260.
- 2-Oxobutanoate <=> (S)-2-Aminobutanoate. (S)-2-Aminobutanoate + 2-Oxoglutarate <=> 2-Oxobutanoate + L-Glutamate (R10991, EC 2.6.1.42). Catalysed by branched-chain amino acid aminotransferase: EUU25_03875, EUU25_07235.
- (S)-2-Aminobutanoate => gamma-L-Glutamyl-L-2-aminobutyrate. ATP + L-Glutamate + (S)-2-Aminobutanoate <=> ADP + Orthophosphate + gamma-L-Glutamyl-L-2-aminobutyrate (R10993, EC 6.3.2.2). Catalysed by glutamate---cysteine ligase: EUU25_09485.
- L-Cysteine <=> Pyruvate. L-Cysteine + H2O <=> Hydrogen sulfide + Pyruvate + Ammonia (R00782, EC 4.4.1.13). Catalysed by cysteine-S-conjugate beta-lyase: metC.
- 3-Sulfino-L-alanine => 3-Sulfinylpyruvate. 3-Sulfino-L-alanine + 2-Oxoglutarate <=> 3-Sulfinylpyruvate + L-Glutamate (R02619, EC 2.6.1.1). Catalysed by aspartate aminotransferase: EUU25_12545.
- Mercaptopyruvate => Pyruvate. Mercaptopyruvate + Thioredoxin <=> Hydrogen sulfide + Pyruvate + Thioredoxin disulfide (R03105, EC 2.8.1.2). Catalysed by thiosulfate/3-mercaptopyruvate sulfurtransferase: sseA (EUU25_11940).
- L-Cysteine <=> Mercaptopyruvate. L-Cysteine + 2-Oxoglutarate <=> Mercaptopyruvate + Glutamate (R00896, EC 2.6.1.1). Catalysed by aspartate aminotransferase: EUU25_12545.
- L-Cysteate <=> 3-Sulfopyruvate. L-Cysteate + 2-Oxoglutarate <=> 3-Sulfopyruvate + L-Glutamate (R02433, EC 2.6.1.1). Catalysed by aspartate aminotransferase: EUU25_12545.
- L-Cysteine <=> D-Cysteine (R00903, EC 5.1.1.10). Catalysed by amino-acid racemase: EUU25_04515.
- L-Cystine => Thiocysteine. L-Cystine + H2O <=> Pyruvate + Ammonia + Thiocysteine (R02408, EC 4.4.1.13). Catalysed by cysteine-S-conjugate beta-lyase: metC.
- L-Serine => Dehydroalanine. L-Serine <=> Dehydroalanine + H2O (R00590, EC 4.3.1.17). Catalysed by L-serine dehydratase: EUU25_15735.
- O-Phospho-L-serine <=> 3-Phosphonooxypyruvate. O-Phospho-L-serine + 2-Oxoglutarate <=> 3-Phosphonooxypyruvate + L-Glutamate (R04173, EC 2.6.1.52). Catalysed by phosphoserine aminotransferase: EUU25_01695.
- 3-Phosphonooxypyruvate <=> 3-Phospho-D-glycerate. 3-Phospho-D-glycerate + NAD+ <=> 3-Phosphonooxypyruvate + NADH + H+ (R01513, EC 1.1.1.95). Catalysed by D-3-phosphoglycerate dehydrogenase / 2-oxoglutarate reductase: EUU25_01700.
- O-Phospho-L-serine => L-Cysteine. O-Phospho-L-serine + Hydrogen sulfide <=> L-Cysteine + Orthophosphate (R07274, EC 2.5.1.47). Catalysed by cysteine synthase: cysK, EUU25_06725.
- L-Methionine S-oxide => L-Methionine. L-Methionine + Thioredoxin disulfide + H2O <=> L-Methionine S-oxide + Thioredoxin (R02025, EC 1.8.4.14). Catalysed by L-methionine (R)-S-oxide reductase: EUU25_01010.
- (2R)-3-Sulfolactate <=> 3-Sulfopyruvate. (2R)-3-Sulfolactate + NAD+ <=> 3-Sulfopyruvate + NADH + H+ (R07136, EC 1.1.1.37). Catalysed by malate dehydrogenase: mdh (EUU25_12490).

[Modules complete in this genome]
- Cysteine biosynthesis, serine => cysteine (M00021)
